Organism: Aegilops tauschii
Source: MapMan bin assignment (PLAZA 5.0)

Genes assigned to this bin (1):
- AET3Gv20550600

MapMan bin: Protein modification > phosphorylation > TKL protein kinase superfamily > MLK protein kinase families > protein kinase (MLK-I)
Identifier: 18.4.1.31.1
Parent bin: Protein modification > phosphorylation > TKL protein kinase superfamily > MLK protein kinase families
